Organism: Sequoiadendron giganteum
Source: MapMan bin assignment (PLAZA 5.0)

Genes assigned to this bin (7):
SEGI_26859, SEGI_16269, SEGI_31951, SEGI_30284, SEGI_19482, SEGI_23799, SEGI_35887

MapMan bin: Phytohormone action > jasmonic acid > biosynthesis > OPC-8:CoA synthetase (ACS)
Identifier: 11.7.1.7
Parent bin: Phytohormone action > jasmonic acid > biosynthesis
